Vesicle trafficking > multi-pathway trafficking regulation > target membrane fusion > SNARE membrane fusion complexes > Qb-type SNARE components > membrin-group component
Chenopodium quinoa, MapMan bin assignment (MapMan store resource 546)

Identifier: 22.5.3.1.2.2
Parent bin: Vesicle trafficking > multi-pathway trafficking regulation > target membrane fusion > SNARE membrane fusion complexes > Qb-type SNARE components

Genes assigned to this bin (3):
- aur62033108-ra
- aur62033107-ra
- aur62008662-ra
